L-cysteine biosynthesis in Pseudomonas laurylsulfativorans

Class: Amino-acid biosynthesis. Proteins placed by automatic annotation (unreviewed entries).

Sub-pathway: L-cysteine from L-serine
Step 2 of 2: cysteine synthase (EC 2.5.1.47). Genes: B0D71_28115 (A0A2S3VGD2), B0D71_09780 (A0A2S3VTA7)
  O-acetyl-L-serine + hydrogen sulfide = L-cysteine + acetate [RHEA:14829]
